EMBL GEMs Litoreibacter ascidiaceicola DSM 100566: Membrane Metabolism
Organism: Litoreibacter ascidiaceicola DSM 100566
10 reactions and 1 gene.
The model file names no subsystems; reactions are grouped by the subsystem or pathway that their identifiers have in BiGG, VMH, KEGG or MetaCyc, so a group may be only a fragment of its pathway.

1. FASm220
   3 H+ + (S)-Methylmalonyl-CoA + 2 NADPH + Arachidic acid => CO2 + CoA + H2O + 2 NADP+ + Methyl behenic acid  (cytosol)
   Genes: WP_073142410.1

2. FASm240
   3 H+ + (S)-Methylmalonyl-CoA + 2 NADPH + Methyl behenic acid => CO2 + CoA + H2O + 2 NADP+ + Dimethyl lignoceric acid  (cytosol)
   Genes: WP_073142410.1

3. FASm260
   3 H+ + (S)-Methylmalonyl-CoA + 2 NADPH + Dimethyl lignoceric acid => CO2 + CoA + H2O + 2 NADP+ + Tri-methyl hexacosanoate  (cytosol)
   Genes: WP_073142410.1

4. FASm280
   3 H+ + (S)-Methylmalonyl-CoA + 2 NADPH + Tri-methyl hexacosanoate => CO2 + CoA + H2O + 2 NADP+ + Tetra-methyl octacosanoate  (cytosol)
   Genes: WP_073142410.1

5. PDIMAS
   2 H+ + 2 Tetra-methyl octacosanoate + Phthiocerol A => 2 H2O + Phthiocerol dimycocerosate A (Mtb)  (cytosol)

6. GGLUCT2
   5 L Glutamyl L alanine => L-Alanine + 5-Oxoproline  (cytosol)

7. PREPTHS
   14 H+ + 2 Malonyl-CoA + 2 (S)-Methylmalonyl-CoA + 10 NADPH + Eicosanoyl-ACP (n-C20:0) => 2 CO2 + 4 CoA + 5 H2O + 10 NADP+ + Phthiocerol precursor bound ACP  (cytosol)

8. PREPHACPH
   H2O + Phthiocerol precursor bound ACP => Acyl carrier protein + H+ + Phthiocerol precursor  (cytosol)

9. PHTHDLS
   H+ + Phthiocerol precursor => CO2 + Phthiodolone  (cytosol)

10. PHTHS
   S-Adenosyl-L-methionine + NADPH + Phthiodolone => S-Adenosyl-L-homocysteine + NADP+ + Phthiocerol A  (cytosol)